Organism: Sorghum bicolor
Source: PlantRegMap
Method: promoter scan with the factor's binding motif, no further support

Genes with the motif in their promoter (274):
Sobic.003G090900, Sobic.002G179100, Sobic.006G257500, Sobic.007G055300, Sobic.005G007101, Sobic.007G034400, Sobic.003G357800, Sobic.007G014700, Sobic.003G224800, Sobic.006G262501, Sobic.008G041500, Sobic.010G060400, Sobic.004G346300, Sobic.004G252250, Sobic.001G409850, Sobic.006G124700, Sobic.010G265300, Sobic.001G383350, Sobic.008G026200, Sobic.001G446400, Sobic.001G486700, Sobic.002G335200, Sobic.005G219900, Sobic.001G381200, Sobic.001G181100,
Sobic.004G249300, Sobic.008G035900, Sobic.001G070500, Sobic.005G110433, Sobic.001G244700, Sobic.010G203400, Sobic.002G411300, Sobic.005G224800, Sobic.007G063800, Sobic.006G210700, Sobic.008G184100, Sobic.009G110600, Sobic.002G190300, Sobic.010G028400, Sobic.005G214000, Sobic.006G261700, Sobic.007G185300, Sobic.003G251800, Sobic.003G226100, Sobic.002G354200, Sobic.002G184900, Sobic.003G225500, Sobic.010G106300, Sobic.001G265500, Sobic.006G091500,
Sobic.006G199300, Sobic.008G079766, Sobic.001G151500, Sobic.001G252200, Sobic.009G258500, Sobic.002G047900, Sobic.003G389200, Sobic.003G275100, Sobic.001G199400, Sobic.003G386900, Sobic.009G074900, Sobic.001G050000, Sobic.010G269300, Sobic.002G390900, Sobic.005G066800, Sobic.005G082500, Sobic.001G050100, Sobic.006G008800, Sobic.004G135600, Sobic.001G369401, Sobic.002G224450, Sobic.002G244100, Sobic.005G033400, Sobic.003G404500, Sobic.006G076700,
Sobic.003G254300, Sobic.005G003750, Sobic.002G193400, Sobic.003G293700, Sobic.010G167200, Sobic.008G086100, Sobic.002G274700, Sobic.008G137100, Sobic.002G265500, Sobic.005G085200, Sobic.005G104800, Sobic.003G348700, Sobic.003G213000, Sobic.005G218300, Sobic.002G343901, Sobic.005G080600, Sobic.009G234200, Sobic.003G375900, Sobic.007G048700, Sobic.002G428100, Sobic.001G361500, Sobic.004G123300, Sobic.006G165501, Sobic.002G013850, Sobic.006G036500,
Sobic.010G086900, Sobic.008G172700, Sobic.001G469300, Sobic.009G208600, Sobic.002G242500, Sobic.004G132900, Sobic.005G033700, Sobic.004G085300, Sobic.007G180600, Sobic.006G175700, Sobic.003G005600, Sobic.003G250160, Sobic.004G145550, Sobic.006G225400, Sobic.004G316700, Sobic.003G315500, Sobic.001G473800, Sobic.009G222100, Sobic.007G177200, Sobic.002G014700, Sobic.010G226400, Sobic.003G289900, Sobic.005G025900, Sobic.006G167700, Sobic.009G204700,
Sobic.008G054500, Sobic.004G051100, Sobic.001G163300, Sobic.002G274200, Sobic.008G085950, Sobic.009G190100, Sobic.004G071401, Sobic.008G100100, Sobic.005G048200, Sobic.004G069600, Sobic.004G103500, Sobic.009G110700, Sobic.009G026600, Sobic.004G236000, Sobic.002G001500, Sobic.004G279500, Sobic.003G199650, Sobic.003G276100, Sobic.003G203833, Sobic.003G159600, Sobic.004G332000, Sobic.003G116700, Sobic.003G387300, Sobic.007G090418, Sobic.001G518500,
Sobic.009G075000, Sobic.005G115350, Sobic.001G284475, Sobic.002G208800, Sobic.006G221400, Sobic.001G328650, Sobic.003G401400, Sobic.010G193900, Sobic.005G097800, Sobic.007G113800, Sobic.008G185600, Sobic.001G291500, Sobic.003G071300, Sobic.001G276300, Sobic.003G144400, Sobic.002G400400, Sobic.002G066000, Sobic.001G207400, Sobic.002G368700, Sobic.003G387200, Sobic.008G054900, Sobic.005G203000, Sobic.005G089700, Sobic.002G289300, Sobic.001G404900,
Sobic.001G301200, Sobic.004G206700, Sobic.009G063450, Sobic.004G356200, Sobic.008G033350, Sobic.010G164600, Sobic.007G049900, Sobic.005G202101, Sobic.010G112401, Sobic.002G351400, Sobic.003G415100, Sobic.008G102466, Sobic.003G319850, Sobic.001G132500, Sobic.008G180900, Sobic.002G218900, Sobic.005G074300, Sobic.005G057100, Sobic.003G130000, Sobic.007G090415, Sobic.010G254700, Sobic.006G237900, Sobic.005G176950, Sobic.004G251200, Sobic.008G189800,
Sobic.003G188000, Sobic.004G153200, Sobic.005G022600, Sobic.002G293950, Sobic.008G094800, Sobic.001G442700, Sobic.004G324400, Sobic.002G248600, Sobic.007G214175, Sobic.010G014400, Sobic.007G210600, Sobic.002G336800, Sobic.009G252400, Sobic.003G267300, Sobic.002G333200, Sobic.001G203700, Sobic.001G258801, Sobic.006G269400, Sobic.002G100700, Sobic.004G272900, Sobic.007G060550, Sobic.002G189000, Sobic.005G066700, Sobic.001G446900, Sobic.003G166001,
Sobic.007G060800, Sobic.004G116050, Sobic.001G039750, Sobic.009G051001, Sobic.008G010200, Sobic.002G236000, Sobic.001G252300, Sobic.007G110300, Sobic.006G009900, Sobic.009G171800, Sobic.005G219600, Sobic.005G217700, Sobic.001G220132, Sobic.002G411600, Sobic.001G150700, Sobic.009G019900, Sobic.002G006700, Sobic.003G013400, Sobic.003G230500, Sobic.001G199500, Sobic.009G007800, Sobic.004G023500, Sobic.004G153900, Sobic.001G505600, Sobic.003G334400,
Sobic.002G430700, Sobic.009G140700, Sobic.007G119400, Sobic.002G057700, Sobic.002G332200, Sobic.004G057400, Sobic.001G307600, Sobic.002G393400, Sobic.007G211600, Sobic.009G205300, Sobic.008G191300, Sobic.004G072100, Sobic.009G051400, Sobic.008G102532, Sobic.001G275100, Sobic.010G218200, Sobic.002G288500, Sobic.001G180950, Sobic.001G451901, Sobic.003G217800, Sobic.001G423200, Sobic.001G518600, Sobic.004G187600, Sobic.006G127700

Regulon: Sobic.001G529200 targets
